UMP biosynthesis via salvage pathway in Paranoxybacillus vitaminiphilus

Class: Pyrimidine metabolism. Proteins placed by automatic annotation (unreviewed entries).

Sub-pathway: UMP from uracil
Step 1 of 1: uracil phosphoribosyltransferase (EC 2.4.2.9). Genes: upp (B0I26_10498, A0A327YJP9)
  UMP + diphosphate = 5-phospho-alpha-D-ribose 1-diphosphate + uracil [RHEA:13017]

Sub-pathway: UMP from uridine
Step 1 of 1: uridine/cytidine kinase (EC 2.7.1.48). Genes: udk (B0I26_11262, A0A327Y8I8)
  uridine + ATP = UMP + ADP + H(+) [RHEA:16825]
  cytidine + ATP = CMP + ADP + H(+) [RHEA:24674]
